A KEGG organism pathway
Organism: Marinomonas rhizomae (Prokaryotes > Bacteria > other Gammaproteobacteria > Marinomonas)
The steps and any description are KEGG's general ones. This genome's genes are matched to them by orthology.
Only part of this genome's gene assignments is listed here.

[Reaction sequence 1 (genes listed for only part of it)]
Step 1: L-Glutamate => 4-Aminobutanoate. Reaction R00261.
Step 2: 4-Aminobutanoate <=> Succinate semialdehyde. 4-Aminobutanoate + 2-Oxoglutarate <=> Succinate semialdehyde + L-Glutamate (R01648, EC 2.6.1.19). Catalysed by 4-aminobutyrate aminotransferase / (S)-3-amino-2-methylpropionate transaminase / 5-aminovalerate transaminase: gabT (KDW99_00205).
Step 3: Succinate semialdehyde => Succinate. Succinate semialdehyde + NAD+ + H2O <=> Succinate + NADH + H+ (R00713, EC 1.2.1.16). Catalysed by succinate-semialdehyde dehydrogenase / glutarate-semialdehyde dehydrogenase: KDW99_07415, KDW99_08555. Alternatively: Succinate semialdehyde + NADP+ + H2O <=> Succinate + NADPH + H+ (R00714, EC 1.2.1.16, 1.2.1.79). Catalysed by succinate-semialdehyde dehydrogenase / glutarate-semialdehyde dehydrogenase: KDW99_07415, KDW99_08555.

[Further reactions]
- Acetyl-CoA <=> Acetoacetyl-CoA. 2 Acetyl-CoA <=> CoA + Acetoacetyl-CoA (R00238, EC 2.3.1.9). Catalysed by acetyl-CoA C-acetyltransferase: KDW99_14035.
- Acetoacetate <=> Acetoacetyl-CoA. Succinyl-CoA + Acetoacetate <=> Succinate + Acetoacetyl-CoA (R00410, EC 2.8.3.5). Catalysed by 3-oxoacid CoA-transferase subunit A: KDW99_14045.
- Succinate <=> Fumarate. Quinone + Succinate <=> Hydroquinone + Fumarate (R02164, EC 1.3.5.1). Catalysed by succinate dehydrogenase flavoprotein subunit: KDW99_07325; succinate dehydrogenase cytochrome b subunit: sdhC (KDW99_07315); succinate dehydrogenase membrane anchor subunit: sdhD (KDW99_07320).
- Pyruvate => (S)-2-Acetolactate. (S)-2-Acetolactate + CO2 <=> 2 Pyruvate (R00226, EC 2.2.1.6). Catalysed by acetolactate synthase I/II/III large subunit: KDW99_05690; acetolactate synthase I/III small subunit: ilvN (KDW99_05695).
- Crotonoyl-CoA => Butanoyl-CoA. Butanoyl-CoA + NAD+ <=> Crotonoyl-CoA + NADH + H+ (R01171, EC 1.3.1.44). Catalysed by enoyl-[acyl-carrier protein] reductase / trans-2-enoyl-CoA reductase (NAD+): KDW99_07010.
- Crotonoyl-CoA <=> (S)-3-Hydroxybutanoyl-CoA. (S)-3-Hydroxybutanoyl-CoA <=> Crotonoyl-CoA + H2O (R03026, EC 4.2.1.17). Catalysed by 3-hydroxyacyl-CoA dehydrogenase / enoyl-CoA hydratase / 3-hydroxybutyryl-CoA epimerase / enoyl-CoA isomerase: fadB (KDW99_13300).
- (S)-3-Hydroxybutanoyl-CoA <=> Acetoacetyl-CoA. (S)-3-Hydroxybutanoyl-CoA + NAD+ <=> Acetoacetyl-CoA + NADH + H+ (R01975, EC 1.1.1.35). Catalysed by 3-hydroxyacyl-CoA dehydrogenase / enoyl-CoA hydratase / 3-hydroxybutyryl-CoA epimerase / enoyl-CoA isomerase: fadB.
- (S)-3-Hydroxybutanoyl-CoA <=> (R)-3-Hydroxybutanoyl-CoA (R03276, EC 5.1.2.3). Catalysed by 3-hydroxyacyl-CoA dehydrogenase / enoyl-CoA hydratase / 3-hydroxybutyryl-CoA epimerase / enoyl-CoA isomerase: fadB.

Name of this pathway: Butanoate metabolism - Marinomonas rhizomae
KEGG pathway mrhi00650
Class: Metabolism > Carbohydrate metabolism
